Organism: Zea mays
Source: MapMan bin assignment (PLAZA 5.0)

Genes assigned to this bin (2):
- LOC100283381 (uncharacterized LOC100283381)
- LOC100280181 (uncharacterized LOC100280181)

MapMan bin: Cytoskeleton organisation > nuclear dynamics > nuclear movement > SUN-WIP cytoskeleton-nucleoskeleton-linker complex > inner nuclear envelope component Cter-SUN
Identifier: 20.4.2.1.1
Parent bin: Cytoskeleton organisation > nuclear dynamics > nuclear movement > SUN-WIP cytoskeleton-nucleoskeleton-linker complex
